phosphate acquisition

Organism: Salvia miltiorrhiza Bunge
Source: RedsageCyc enzyme list, placed on PMN pathways by enzyme name (computationally predicted pathway/genome database)

Reaction steps:
1. a phosphate monoester + H2O => an alcohol + phosphate (EC 3.1.3.2; ACID-PHOSPHATASE-RXN)
   enzyme: acid phosphatase / phosphotransferase, encoded by SMIL_00017769, SMIL_00003087, SMIL_00008274, SMIL_00000979, SMIL_00000629, SMIL_00000423, SMIL_00012980, SMIL_00012981, SMIL_00000670, SMIL_00009584, SMIL_00010791, SMIL_00016309, SMIL_00016770, SMIL_00017863, SMIL_00009904, SMIL_00009908, SMIL_00003901, SMIL_00030034, SMIL_00009961, SMIL_00014696, SMIL_00017160, SMIL_00015747, SMIL_00004607, SMIL_00007876, SMIL_00009684, SMIL_00009685, SMIL_00013035, SMIL_00027830
   enzyme: acid phosphatase, encoded by SMIL_00015597

Genes (29): SMIL_00017769, SMIL_00003087, SMIL_00008274, SMIL_00015597, SMIL_00000979, SMIL_00000629, SMIL_00000423, SMIL_00012980, SMIL_00012981, SMIL_00000670, SMIL_00009584, SMIL_00010791, SMIL_00016309, SMIL_00016770, SMIL_00017863, SMIL_00009904, SMIL_00009908, SMIL_00003901, SMIL_00030034, SMIL_00009961, SMIL_00014696, SMIL_00017160, SMIL_00015747, SMIL_00004607, SMIL_00007876, SMIL_00009684, SMIL_00009685, SMIL_00013035, SMIL_00027830

Identifier: PWY-6348
Pathway class: Phosphorus Compound Metabolism
Evidence in the reference record: computational

Summary (from the reference record of this pathway):
General Background Plant growth and development requires macro and micronutrients, some of which are available only from external sources like the soil in which they grow. Phosphorous is one such essential macronutrient, it is usually absorbed and utilized by the plants in the form of phosphate (also known as inorganic phosphate, or Pi) [PMID 18713395]. Many soils are deficient in phosphate, leading to phosphate starvation for plants growing in them. Plants develop several strategies to overcome phosphate limitation, including morphological, biochemical and physiological responses to enhance the acquisition of this vital macronutrient. These combined responses enhance the chances of plants to survive the prospects of phosphate starvation. Due to continous leaching, ancient soils are known to become limited in the availability of phosphate. Once absorbed, the phosphate is utilized inside the cells at optimum cellular concentration for the various developmental and biochemical processes. Phosphate acquisition is a complicated process and has various modified routes. The phosphate homeostasis is maintained by acquisition, limited consumption and effective recycling, when the supply and demand is not equitable. The molecular basis for these strategies is being studied in a number of species [PMID 19168668]. The Gulf Ryegrass is an ideal model plant as it hyperaccumulates phosphate utilizing multiple acquisition and mobilization systems under varying phosphate regimes [PMID 1882180]. In some plants the chief enzymes that partcipate in the transport and recycling of phosphate are developmentally regulated [PMID 12021284]. About This Pathway The Purple Acid Phosphatases (PAP's) are said to play a role in phosphate salvaging when cells are depleted or starved of phosphate and under oxidative stress. Thus PAP's are crucial for the cellular metabolism and energy transduction processes. PAP's have also been isolated from mammalian and fungal sources, although the physiological function of these enzymes has yet to be established [PMID 10510276]. Genes encoding such enzymes are also present in some bacteria, including cyanobacteria, but their role is not clear. It has been suggested that they prevent damage caused by generated by invaded host cells (mycobacteria) or by the light-harvesting complex (cyanobacteria) [PMID 11024303]. However, the enzyme of Burkholderia cenocepacia J2315 is induced by lack of phosphate and excreted from the cell, suggesting it may be involved in phosphate acquisition [PMID 19376213]. The PAP enzymes may exist in two forms: the inactive purple form, where the redox-active iron is in the ferric state, and the active pink form, where the iron is reduced to the ferrous state.The PAP's are expressed in a tissue specific manner and often exist as isozymes [PMID 16244908, 15375722]. The isozymes exhibit variation in molecular structure, substrate specficity and localization. Some PAP's, such as alkaline peroxidase / purple acid phosphatase from Solanum lycopersicum, are multifunctional enzymes that have both a purple acid phosphatase and an alkaline peroxidase function. These enzymes are hypothesized to function in the production of reactive oxygen species (ROS) [PMID 12473124]. The phosphatase and oxygen radical-generating activities of PAP's are functionally independent, similar to those of mammalian PAP [PMID 11890682].
